L-alanine degradation via dehydrogenase pathway in Streptomyces smaragdinus

Class: Amino-acid degradation. Proteins placed by automatic annotation (unreviewed entries).

Sub-pathway: NH(3) and pyruvate from L-alanine
Step 1 of 1: alanine dehydrogenase (EC 1.4.1.1). Genes: ald_1 (SRB5_32910, A0A7K0CI34)
  L-alanine + NAD(+) + H2O = pyruvate + NH4(+) + NADH + H(+) [RHEA:18405]
